One subsystem of EMBL GEMs Thiohalospira halophila DSM 15071 HL3, a genome-scale metabolic model of Thiohalospira halophila DSM 15071 HL3: 19 reactions and 20 genes.
The model file names no subsystems; reactions are grouped by the subsystem or pathway that their identifiers have in BiGG, VMH, KEGG or MetaCyc, so a group may be only a fragment of its pathway.

1. Adenylosuccinate synthase, EC 6.3.4.4
   L-Aspartate + GTP + IMP => N6-(1,2-Dicarboxyethyl)-AMP + GDP + 2 H+ + Phosphate  (cytosol)
   Genes: WP_093428775.1

2. Adenylsuccinate lyase, EC 4.3.2.2
   N6-(1,2-Dicarboxyethyl)-AMP <=> AMP + Fumarate  (cytosol)
   Genes: WP_093427177.1

3. Adenylosuccinate lyase, EC 4.3.2.2
   (S)-2-[5-Amino-1-(5-phospho-D-ribosyl)imidazole-4-carboxamido]succinate <=> 5-Amino-1-(5-Phospho-D-ribosyl)imidazole-4-carboxamide + Fumarate  (cytosol)
   Genes: WP_093427177.1

4. Phosphoribosylaminoimidazolecarboxamide formyltransferase, EC 2.1.2.3
   10-Formyltetrahydrofolate + 5-Amino-1-(5-Phospho-D-ribosyl)imidazole-4-carboxamide <=> 5-Formamido-1-(5-phospho-D-ribosyl)imidazole-4-carboxamide + 5,6,7,8-Tetrahydrofolate  (cytosol)
   Genes: WP_093427499.1

5. IMP cyclohydrolase, EC 3.5.4.10
   H2O + IMP <=> 5-Formamido-1-(5-phospho-D-ribosyl)imidazole-4-carboxamide  (cytosol)
   Genes: WP_093427499.1

6. Phosphoribosylglycinamide formyltransferase, EC 2.1.2.2
   10-Formyltetrahydrofolate + N1-(5-Phospho-D-ribosyl)glycinamide <=> N2-Formyl-N1-(5-phospho-D-ribosyl)glycinamide + H+ + 5,6,7,8-Tetrahydrofolate  (cytosol)
   Genes: WP_093427714.1

7. Phosphoribosylformylglycinamidine synthase, EC 6.3.5.3
   ATP + N2-Formyl-N1-(5-phospho-D-ribosyl)glycinamide + L-Glutamine + H2O => ADP + 2-(Formamido)-N1-(5-phospho-D-ribosyl)acetamidine + L-Glutamate + H+ + Phosphate  (cytosol)
   Genes: WP_093427749.1

8. Phosphoribosylaminoimidazole synthase, EC 6.3.3.1
   ATP + 2-(Formamido)-N1-(5-phospho-D-ribosyl)acetamidine => ADP + 5-amino-1-(5-phospho-D-ribosyl)imidazole + 2 H+ + Phosphate  (cytosol)
   Genes: WP_093427715.1

9. Aspartate carbamoyltransferase, EC 2.1.3.2
   L-Aspartate + Carbamoyl phosphate => N-Carbamoyl-L-aspartate + H+ + Phosphate  (cytosol)
   Genes: WP_093428345.1

10. Dihydroorotase, EC 3.5.2.3
   (S)-Dihydroorotate + H2O <=> N-Carbamoyl-L-aspartate + H+  (cytosol)
   Genes: WP_093427681.1 or WP_093428346.1

11. CTP synthase (glutamine), EC 6.3.4.2
   ATP + L-Glutamine + H2O + UTP => ADP + CTP + L-Glutamate + 2 H+ + Phosphate  (cytosol)
   Genes: WP_093427317.1

12. Dihydoorotic acid dehydrogenase  irreversible, EC 1.3.99.11
   (S)-Dihydroorotate + O2 => Hydrogen peroxide + Orotate  (cytosol)
   Genes: WP_093428747.1

13. Orotate phosphoribosyltransferase, EC 2.4.2.10
   Orotidine 5'-phosphate + Diphosphate <=> Orotate + 5-Phospho-alpha-D-ribose 1-diphosphate  (cytosol)
   Genes: WP_093428358.1

14. Glutamine phosphoribosyldiphosphate amidotransferase, EC 2.4.2.14
   L-Glutamine + H2O + 5-Phospho-alpha-D-ribose 1-diphosphate => L-Glutamate + Diphosphate + 5-Phospho-beta-D-ribosylamine  (cytosol)
   Genes: WP_093427292.1

15. Phosphoribosylglycinamide synthase, EC 6.3.4.13
   ATP + Glycine + 5-Phospho-beta-D-ribosylamine <=> ADP + N1-(5-Phospho-D-ribosyl)glycinamide + H+ + Phosphate  (cytosol)
   Genes: WP_093427498.1

16. IMP dehydrogenase, EC 1.1.1.205
   H2O + IMP + NAD+ => H+ + NADH + Xanthosine 5'-phosphate  (cytosol)
   Genes: WP_093427543.1 or WP_093427575.1 or WP_093429253.1

17. GMP synthase, EC 6.3.5.2
   ATP + L-Glutamine + H2O + Xanthosine 5'-phosphate => AMP + L-Glutamate + GMP + 2 H+ + Diphosphate  (cytosol)
   Genes: WP_093429254.1

18. Orotidine-5'-phosphate decarboxylase, EC 4.1.1.23
   H+ + Orotidine 5'-phosphate => CO2 + UMP  (cytosol)
   Genes: WP_093427346.1

19. Phosphoribosylaminoimidazolesuccinocarboxamide synthase, EC 6.3.2.6
   5-amino-1-(5-phospho-D-ribosyl)imidazole-4-carboxylate + L-Aspartate + ATP => (S)-2-[5-Amino-1-(5-phospho-D-ribosyl)imidazole-4-carboxamido]succinate + ADP + H+ + Phosphate  (cytosol)
   Genes: WP_093429192.1

Genes: WP_093427177.1, WP_093428775.1, WP_093427499.1, WP_093428345.1, WP_093427317.1, WP_093428747.1, WP_093427681.1, WP_093428346.1, WP_093427714.1, WP_093427292.1, WP_093429254.1, WP_093427543.1, WP_093427575.1, WP_093429253.1, WP_093427346.1, WP_093428358.1, WP_093427498.1, WP_093427715.1, WP_093429192.1, WP_093427749.1

Subsystem: Purine and Pyrimidine Biosynthesis